# Dioxin degradation - Mycolicibacter sinensis
KEGG pathway mjd00621
Organism: Mycolicibacter sinensis (Prokaryotes > Bacteria > Actinomycetota > Mycolicibacter)
Genes are placed on KEGG's reference pathway by orthology. The organism may not use every step.
Class: Metabolism > Xenobiotics biodegradation and metabolism

Dioxins and dioxin-like compounds, including PCDDs, PCDFs and PCBs, are persistent organic pollutants (POPs) that are resistant to environmental degradation. However, POPs can be degraded by certain microorganisms with acquisition of a novel set of enzymes, such as biphenyl degradation by Paraburkholderia xenovorans LB400 involving four novel enzymes encoded in operon-like structures. DDT, another POP, and carbazol are also known to be degraded in similar pathways.

Reactions
- 2-Hydroxy-2,4-pentadienoate => 4-Hydroxy-2-oxopentanoate. 2-Hydroxy-2,4-pentadienoate + H2O <=> 4-Hydroxy-2-oxopentanoate (R02601, EC 4.2.1.80). Catalysed by 2-keto-4-pentenoate hydratase: JDM601_3681.
- 4-Hydroxy-2-oxopentanoate => Pyruvate + Acetaldehyde. Acetaldehyde + Pyruvate <=> 4-Hydroxy-2-oxopentanoate (R00750, EC 4.1.3.39). Catalysed by 4-hydroxy 2-oxovalerate aldolase: JDM601_3679.
- Acetaldehyde => Acetyl-CoA. Acetaldehyde + CoA + NAD+ <=> Acetyl-CoA + NADH + H+ (R00228, EC 1.2.1.10). Catalysed by acetaldehyde dehydrogenase: mhpF_1 (JDM601_3680).

Compounds on the reference map, across all species
Pyruvate; Acetyl-CoA; Acetaldehyde; Catechol; Anthranilate; Benzoate; 2-Hydroxy-2,4-pentadienoate; Salicylate; 2-Hydroxy-6-oxo-6-phenylhexa-2,4-dienoate; 4-Chlorobenzoate; 2-Hydroxymuconate; Biphenyl-2,3-diol; 4-Chlorophenylacetate; gamma-Oxalocrotonate; 2,2',3-Trihydroxybiphenyl; 4-Hydroxy-2-oxopentanoate; 1,1-Dichloro-2,2-bis(4-chlorophenyl)ethylene; DDT; 4-Chlorobiphenyl; cis-2,3-Dihydro-2,3-dihydroxy-4'-chlorobiphenyl; 2,3-Dihydroxy-4'-chlorobiphenyl; 2-Hydroxy-6-oxo-6-(4'-chlorophenyl)-hexa-2,4-dienoate; Biphenyl; cis-2,3-Dihydro-2,3-dihydroxybiphenyl; 1,1-Dichloro-2-(dihydroxy-4'-chlorophenyl)-2-(4'-chlorophenyl)ethylene; 6-Oxo-2-hydroxy-7-(4'-chlorophenyl)-3,8,8-trichloroocta-2E,4E,7E-trienoate; 2-(4'-Chlorophenyl)-3,3-dichloropropenoate; 2,3,7,8-Tetrachlorodibenzodioxin; Dibenzofuran; 2-Hydroxy-6-oxo-6-(2-hydroxyphenyl)-hexa-2,4-dienoate; Dibenzo-p-dioxin; 2,2',3-Trihydroxydiphenylether; 2-Hydroxy-6-oxo-6-(2-hydroxyphenoxy)-hexa-2,4-dienoate; Carbazole; 2'-Aminobiphenyl-2,3-diol; 2-Hydroxy-6-oxo-(2'-aminophenyl)-hexa-2,4-dienoate; 3,4,3',4'-Tetrachlorobiphenyl; 2-Hydroxy-3-chloropenta-2,4-dienoate; 3,3',4,4',5-Pentachlorobiphenyl; 1,2,3,7,8-Pentachlorodibenzodioxin; 1,2,3,4,7,8-Hexachlorodibenzodioxin; 1,2,3,6,7,8-Hexachlorodibenzodioxin; 1,2,3,7,8,9-Hexachlorodibenzodioxin; 1,2,3,4,6,7,8-Heptachlorodibenzodioxin; 2,3,7,8-Tetrachlorodibenzofuran; 1,2,3,7,8-Pentachlorodibenzofuran; 2,3,4,7,8-Pentachlorodibenzofuran; 1,2,3,4,7,8-Hexachlorodibenzofuran; 1,2,3,7,8,9-Hexachlorodibenzofuran; 1,2,3,6,7,8-Hexachlorodibenzofuran; 2,3,4,6,7,8-Hexachlorodibenzofuran; 1,2,3,4,6,7,8-Heptachlorodibenzofuran; 1,2,3,4,7,8,9-Heptachlorodibenzofuran; 1,2,3,4,6,7,8,9-Octachlorodibenzofuran; 3,4,4',5-Tetrachlorobiphenyl; 3,4,5,3',4',5'-Hexachlorobiphenyl; 2,3,4,3',4'-Pentachlorobiphenyl; 2,3,4,4',5-Pentachlorobiphenyl; 2,3',4,4',5-Pentachlorobiphenyl; 2,3',4,4',5'-Pentachlorobiphenyl; 2,3,3',4,4',5-Hexachlorobiphenyl; 2,3,3',4,4',5'-Hexachlorobiphenyl; 2,3',4,4',5,5'-Hexachlorobiphenyl; 2,3,3',4,4',5,5'-Heptachlorobiphenyl; 1,2,3,4,6,7,8,9-Octachlorodibenzo-p-dioxin; cis-3-[2,2-Dichloro-1-(4-chlorophenyl)vinyl]-6-chlorocyclohexa-3,5-diene-1,2-diol

Related pathways
- Citrate cycle (TCA cycle); Tyrosine metabolism; Benzoate degradation; Fluorobenzoate degradation; Pyruvate metabolism; Aminobenzoate degradation
